Glycogen biosynthesis in Turnix velox

Class: Glycan biosynthesis. Proteins placed by automatic annotation (unreviewed entries).

Member: glycogen(starch) synthase (EC 2.4.1.11). Genes: Gys2 (TURVEL_R04693, A0A7L3LKC5)
  [(1->4)-alpha-D-glucosyl](n) + UDP-alpha-D-glucose = [(1->4)-alpha-D-glucosyl](n+1) + UDP + H(+) [RHEA:18549]
Member: UTP--glucose-1-phosphate uridylyltransferase (EC 2.7.7.9). Genes: Ugp2 (TURVEL_R06457, A0A7L3LRE0)
  alpha-D-glucose 1-phosphate + UTP + H(+) = UDP-alpha-D-glucose + diphosphate [RHEA:19889]
